Pathway: Folate biosynthesis - Carcharhinus amblyrhynchos (grey reef shark)
KEGG pathway camb00790
Organism: Carcharhinus amblyrhynchos (grey reef shark)
Derived from the reference map by orthology, which does not show that the pathway is active here.
Only part of this genome's gene assignments is listed here.
Class: Metabolism > Metabolism of cofactors and vitamins

[Reactions]
- Dihydrobiopterin <=> Tetrahydrobiopterin. Dihydrobiopterin + NADH + H+ <=> Tetrahydrobiopterin + NAD+ (R01793, EC 1.5.1.34). Catalysed by dihydropteridine reductase: LOC145343518 (145343518).
- Dihydrobiopterin <=> Tetrahydrobiopterin. Dihydrobiopterin + NADPH + H+ <=> Tetrahydrobiopterin + NADP+ (R01794, EC 1.5.1.34). Catalysed by dihydropteridine reductase: LOC145343518.
